# BnaC03g57070D targets

Organism: Brassica napus
Source: PlantRegMap
Method: promoter motif matches that lie in conserved elements or pass the FunTFBS conservation filter

Targets with a functional binding site (FunTFBS) (352):
BnaA05g04850D, BnaA01g35060D, BnaC07g11340D, BnaA07g15460D, BnaC07g38820D, BnaC03g04410D, BnaA07g18020D, BnaC01g36910D, BnaA07g27600D, BnaA05g22640D, BnaA09g43120D, BnaC06g24610D, BnaC07g20020D, BNAC09G13600D, BNAA07G15110D, BnaCnng56810D, BNAC02G03310D, BnaA06g36590D, BnaC09g38440D, BnaA05g29980D, BnaC03g17030D, BnaA03g02470D, BnaC05g39570D, BnaC04g11770D, BnaA03g56180D,
BnaC03g03480D, BnaA02g02240D, BnaC04g05510D, BnaA06g09340D, BnaA07g19960D, BnaC04g27460D, BnaC08g16440D, BnaC03g01030D, BnaC02g03410D, BnaA02g09200D, BnaC09g38660D, BnaA07g08880D, BnaC02g37090D, BnaA10g16370D, BnaA03g07490D, BnaC01g36950D, BnaC07g39810D, BnaC04g11750D, BnaC03g22770D, BnaA03g11340D, BnaA08g14550D, BnaA06g36580D, BnaA02g29060D, BnaC08g16450D, BnaC01g37780D,
BnaAnng20870D, BnaC03g10530D, BnaA02g17260D, BNAC03G38190D, BnaC02g27440D, BnaA07g05580D, BnaA05g04360D, BNAC04G56340D, BnaAnng09160D, BnaA10g19990D, BnaCnng39720D, BnaC04g41700D, BnaC01g00330D, BnaC03g60970D, BnaA04g04420D, BnaA04g26180D, BnaA03g21220D, BnaC08g02380D, BnaA05g26900D, BnaC03g40810D, BnaC03g27550D, BnaA06g06750D, BnaC03g71830D, BnaC03g10110D, BnaC04g35930D,
BnaA05g12290D, BnaA08g20530D, BnaC04g01970D, BnaA01g27930D, BnaC01g02740D, BnaC04g10960D, BnaC09g44830D, BnaC05g29130D, BnaC05g47320D, BnaCnng51590D, BnaA10g15890D, BnaAnng33040D, BnaC01g39330D, BnaA07g32400D, BnaA04g27090D, BnaA09g49660D, BnaA05g25030D, BnaA03g51070D, BnaC08g48530D, BnaC03g32380D, BnaCnng04710D, BnaCnng29230D, BnaC04g08170D, BNAA08G15670D, BnaCnng17460D,
BnaC09g31740D, BnaA07g16210D, BnaA05g28410D, BnaC08g27320D, BnaA04g22950D, BnaA03g03530D, BnaA10g29220D, BnaA03g04490D, BnaC04g19590D, BnaA10g17260D, BnaA06g21450D, BnaA10g09470D, BnaA05g21210D, BnaC08g07850D, BnaC03g13190D, BnaA03g21930D, BnaC09g31680D, BnaA04g13660D, BnaC03g05020D, BnaA06g35060D, BnaA10g15040D, BnaC03g70850D, BnaAnng10900D, BnaC05g42700D, BnaC06g37370D,
BnaCnng08990D, BnaA09g41660D, BNACNNG42070D, BnaC03g69310D, BnaC03g06310D, BnaUnng01310D, BnaA02g09170D, BnaC09g53520D, BnaCnng26240D, BnaA05g29460D, BnaA07g23780D, BnaC03g70860D, BnaA02g13690D, BnaC08g18670D, BnaC06g30670D, BnaC06g36860D, BnaC09g42840D, BnaA01g01660D, BnaC02g24380D, BnaA02g33540D, BnaA10g29970D, BnaA02g10360D, BnaC07g36320D, BnaA03g21230D, BnaA07g23790D,
BNAA02G28700D, BnaC03g05800D, BnaA04g04350D, BnaA01g20800D, BnaA10g24270D, BnaC03g60540D, BNAC04G47750D, BnaC05g09980D, BnaC04g26530D, BnaA03g44730D, BnaA10g30360D, BnaC08g38680D, BnaC06g20170D, BnaC09g43770D, BnaA06g10360D, BnaA09g55270D, BnaA06g24090D, BnaA05g35010D, BnaA01g13710D, BnaA09g47870D, BnaAnng14440D, BNAC05G04010D, BnaA03g60400D, BnaA06g14730D, BnaA03g46540D,
BnaC05g12750D, BNAC08G21750D, BnaC03g49150D, BnaC09g48890D, BnaC03g77050D, BnaA02g08390D, BnaA01g14400D, BnaA07g35470D, BnaC03g44980D, BnaA09g09830D, BnaC06g13140D, BnaA04g14810D, BnaA08g02830D, BnaA03g04270D, BnaC03g02980D, BnaA01g06420D, BnaC03g30600D, BnaA03g14060D, BnaA10g10710D, BnaC04g14740D, BnaC07g18860D, BNAA10G29050D, BNAC03G56970D, BnaC05g12050D, BnaC07g14100D,
BnaC07g10690D, BnaC01g16980D, BnaA10g23750D, BnaA07g21670D, BNAA04G16550D, BnaC03g06030D, BnaC06g43890D, BnaC02g05670D, BnaA09g44950D, BnaC04g56330D, BnaA03g10490D, BnaAnng25820D, BnaA09g53150D, BnaA01g00360D, BnaA04g23990D, BnaC06g43970D, BnaCnng08800D, BnaAnng07080D, BnaCnng56130D, BnaC04g11760D, BnaC05g12610D, BnaC05g11950D, BnaC08g02620D, BnaC01g11540D, BnaA03g54190D,
BnaA05g28530D, BnaC04g46160D, BnaC07g02580D, BnaA06g14740D, BnaC02g13720D, BnaC06g28060D, BnaC04g50180D, BnaA03g55860D, BnaA09g51510D, BnaA07g18900D, BnaAnng22720D, BnaC02g14450D, BnaA03g59920D, BnaC07g20630D, BnaA03g42620D, BnaAnng19840D, BnaC06g06420D, BnaA09g26830D, BnaA03g04770D, BnaA03g35110D, BnaA03g37940D, BnaC08g06280D, BnaA05g05640D, BnaA03g16130D, BnaC01g00840D,
BnaC09g15210D, BnaC03g35100D, BnaA03g33130D, BnaC07g20390D, BnaAnng23880D, BnaCnng17720D, BnaC03g57630D, BnaC01g04340D, BnaC01g33460D, BnaA06g28440D, BnaC09g26790D, BnaC01g01790D, BnaA06g27540D, BnaC08g37680D, BnaC04g47850D, BnaCnng47540D, BnaA10g19140D, BnaC05g39200D, BnaC04g04190D, BnaA06g11210D, BnaA07g15140D, BnaC04g46450D, BnaA06g09070D, BNACNNG30940D, BnaA07g27720D,
BnaC09g50760D, BnaC02g15670D, BnaA08g13160D, BnaCnng48240D, BnaA04g24100D, BnaA01g06820D, BnaC06g33350D, BnaCnng08810D, BnaC09g44210D, BnaC06g29990D, BnaC09g37690D, BnaC06g15000D, BnaC03g67900D, BnaC07g48780D, BnaA10g09650D, BnaC09g29540D, BnaC05g10240D, BnaC03g36530D, BnaC03g22290D, BnaA05g16530D, BnaA06g36180D, BnaC08g16080D, BnaC08g00620D, BnaA03g55350D, BnaA09g35820D,
BnaC01g37460D, BnaA03g39450D, BnaA01g13090D, BnaC06g24620D, BnaC09g10670D, BnaC05g16150D, BNAA10G27970D, BnaA03g11520D, BnaA01g33890D, BnaC03g43560D, BnaC08g16090D, BnaA10g00280D, BNAC02G36770D, BnaC07g25410D, BnaC03g55190D, BnaC04g32820D, BnaA09g54980D, BnaC04g42050D, BnaC09g48510D, BnaC09g37700D, BnaC09g33660D, BnaC07g42400D, BnaC01g37370D, BnaA06g18630D, BnaA03g27380D,
BnaC03g29180D, BnaC01g37720D, BnaA03g31330D, BnaC07g03710D, BnaA06g03250D, BnaAnng23670D, BnaA07g33530D, BnaA05g32640D, BnaA09g47860D, BnaAnng00580D, BnaC05g43810D, BnaA10g19270D, BnaA02g27210D, BnaA04g10550D, BnaC05g34130D, BnaC08g42270D, BNAC06G40400D, BnaC08g46110D, BnaA01g37210D, BnaC07g07130D, BnaC02g16010D, BnaC05g47310D, BnaC07g42390D, BnaA07g03370D, BnaA10g20830D,
BnaAnng03670D, BnaA02g05410D
